DTTP biosynthesis in Lachnellula willkommii

Class: Pyrimidine metabolism. Proteins placed by automatic annotation (unreviewed entries).

Member: thymidylate synthase (EC 2.1.1.45). Genes: TMP1 (LAWI1_G007209, A0A559M063)
  dUMP + (6R)-5,10-methylene-5,6,7,8-tetrahydrofolate = 7,8-dihydrofolate + dTMP [RHEA:12104]
